Lipoic acid metabolism - Dyella stictolepturae 20L07
KEGG pathway dsg00785
Organism: Dyella stictolepturae 20L07 (Prokaryotes > Bacteria > other Gammaproteobacteria > Lysobacterales)
Genes are placed on KEGG's reference pathway by orthology. The organism may not use every step.
Only part of this genome's gene assignments is listed here.
Class: Metabolism > Metabolism of cofactors and vitamins

## Reactions
[Protein]-S8-aminomethyldihydrolipoyllysine + Tetrahydrofolate <=> Dihydrolipoylprotein + 5,10-Methylenetetrahydrofolate + Ammonia (R04125, EC 2.1.2.10). Catalysed by glycine cleavage system T protein (aminomethyltransferase): gcvT (ACQZ29_14820).
Links Thiamin diphosphate + 3-Methyl-2-oxobutanoic acid and 2-Methyl-1-hydroxypropyl-ThPP. 3-Methyl-2-oxobutanoic acid + Thiamin diphosphate <=> 2-Methyl-1-hydroxypropyl-ThPP + CO2 (R07599, EC 1.2.4.4). Catalysed by 2-oxoisovalerate dehydrogenase E1 component subunit alpha: pdhA (ACQZ29_00705).
Links 2-Methyl-1-hydroxypropyl-ThPP + Enzyme N6-(lipoyl)lysine and Thiamin diphosphate + [Dihydrolipoyllysine-residue (2-methylpropanoyl)transferase] S-(2-methylpropanoyl)dihydrolipoyllysine. 2-Methyl-1-hydroxypropyl-ThPP + Enzyme N6-(lipoyl)lysine <=> [Dihydrolipoyllysine-residue (2-methylpropanoyl)transferase] S-(2-methylpropanoyl)dihydrolipoyllysine + Thiamin diphosphate (R07600, EC 1.2.4.4). Catalysed by 2-oxoisovalerate dehydrogenase E1 component subunit alpha: pdhA.
Links Thiamin diphosphate + 4-Methyl-2-oxopentanoate and 3-Methyl-1-hydroxybutyl-ThPP. 4-Methyl-2-oxopentanoate + Thiamin diphosphate <=> 3-Methyl-1-hydroxybutyl-ThPP + CO2 (R07601, EC 1.2.4.4). Catalysed by 2-oxoisovalerate dehydrogenase E1 component subunit alpha: pdhA.
Links 3-Methyl-1-hydroxybutyl-ThPP + Enzyme N6-(lipoyl)lysine and Thiamin diphosphate + [Dihydrolipoyllysine-residue (2-methylpropanoyl)transferase] S-(3-methylbutanoyl)dihydrolipoyllysine. 3-Methyl-1-hydroxybutyl-ThPP + Enzyme N6-(lipoyl)lysine <=> [Dihydrolipoyllysine-residue (2-methylpropanoyl)transferase] S-(3-methylbutanoyl)dihydrolipoyllysine + Thiamin diphosphate (R07602, EC 1.2.4.4). Catalysed by 2-oxoisovalerate dehydrogenase E1 component subunit alpha: pdhA.
Links Thiamin diphosphate + (S)-3-Methyl-2-oxopentanoic acid and 2-Methyl-1-hydroxybutyl-ThPP. (S)-3-Methyl-2-oxopentanoic acid + Thiamin diphosphate <=> 2-Methyl-1-hydroxybutyl-ThPP + CO2 (R07603, EC 1.2.4.4). Catalysed by 2-oxoisovalerate dehydrogenase E1 component subunit alpha: pdhA.
Links 2-Methyl-1-hydroxybutyl-ThPP + Enzyme N6-(lipoyl)lysine and Thiamin diphosphate + [Dihydrolipoyllysine-residue (2-methylpropanoyl)transferase] S-(2-methylbutanoyl)dihydrolipoyllysine. 2-Methyl-1-hydroxybutyl-ThPP + Enzyme N6-(lipoyl)lysine <=> [Dihydrolipoyllysine-residue (2-methylpropanoyl)transferase] S-(2-methylbutanoyl)dihydrolipoyllysine + Thiamin diphosphate (R07604, EC 1.2.4.4). Catalysed by 2-oxoisovalerate dehydrogenase E1 component subunit alpha: pdhA.
